MapMan bin: Cytoskeleton organisation > microfilament network > myosin microfilament-based motor protein activities > class VIII myosin motor protein
Species: Beta vulgaris subsp. vulgaris
Database: MapMan bin assignment (MapMan store resource 534)
Identifier: 20.2.4.2
Parent bin: Cytoskeleton organisation > microfilament network > myosin microfilament-based motor protein activities

Genes assigned to this bin (2):
- bv4_093130_wyuc
- bv9_202670_ampt
